L-lysine biosynthesis via DAP pathway in Marinospirillum alkaliphilum DSM 21637

Class: Amino-acid biosynthesis. Proteins placed by automatic annotation (unreviewed entries).

Sub-pathway: (S)-tetrahydrodipicolinate from L-aspartate
Step 1 of 4: aspartate kinase (EC 2.7.2.4). Genes: SAMN02745752_02645 (A0A1K1ZEL0)
  L-aspartate + ATP = 4-phospho-L-aspartate + ADP [RHEA:23776]
Step 2 of 4: aspartate-semialdehyde dehydrogenase (EC 1.2.1.11). Genes: asd (SAMN02745752_01703, A0A1K1X3V9)
  L-aspartate 4-semialdehyde + phosphate + NADP(+) = 4-phospho-L-aspartate + NADPH + H(+) [RHEA:24284]
Step 3 of 4: 4-hydroxy-tetrahydrodipicolinate synthase (EC 4.3.3.7). Genes: dapA (SAMN02745752_01192, A0A1K1W1P0)
  L-aspartate 4-semialdehyde + pyruvate = (2S,4S)-4-hydroxy-2,3,4,5-tetrahydrodipicolinate + H2O + H(+) [RHEA:34171]
Step 4 of 4: 4-hydroxy-tetrahydrodipicolinate reductase (EC 1.17.1.8). Genes: dapB (SAMN02745752_02150, A0A1K1Y6E7)
  (S)-2,3,4,5-tetrahydrodipicolinate + NAD(+) + H2O = (2S,4S)-4-hydroxy-2,3,4,5-tetrahydrodipicolinate + NADH + H(+) [RHEA:35323]
  (S)-2,3,4,5-tetrahydrodipicolinate + NADP(+) + H2O = (2S,4S)-4-hydroxy-2,3,4,5-tetrahydrodipicolinate + NADPH + H(+) [RHEA:35331]

Sub-pathway: LL-2,6-diaminopimelate from (S)-tetrahydrodipicolinate (succinylase route)
Step 1 of 3: 2,3,4,5-tetrahydropyridine-2,6-dicarboxylate N-succinyltransferase (EC 2.3.1.117). Genes: dapD (SAMN02745752_01253, A0A1K1W335)
  (S)-2,3,4,5-tetrahydrodipicolinate + succinyl-CoA + H2O = (S)-2-succinylamino-6-oxoheptanedioate + CoA [RHEA:17325]
Step 3 of 3: succinyl-diaminopimelate desuccinylase (EC 3.5.1.18). Genes: dapE (SAMN02745752_00781, A0A1K1V6G7)
  N-succinyl-(2S,6S)-2,6-diaminopimelate + H2O = (2S,6S)-2,6-diaminopimelate + succinate [RHEA:22608]

Sub-pathway: DL-2,6-diaminopimelate from LL-2,6-diaminopimelate
Step 1 of 1: diaminopimelate epimerase (EC 5.1.1.7). Genes: dapF (SAMN02745752_02112, A0A1K1Y4Y5)
  (2S,6S)-2,6-diaminopimelate = meso-2,6-diaminopimelate [RHEA:15393]

Sub-pathway: L-lysine from DL-2,6-diaminopimelate
Step 1 of 1: diaminopimelate decarboxylase (EC 4.1.1.20). Genes: lysA (SAMN02745752_02111, A0A1K1Y409)
  meso-2,6-diaminopimelate + H(+) = L-lysine + CO2 [RHEA:15101]
